Protoheme biosynthesis in Populus trichocarpa

Class: Porphyrin-containing compound metabolism. Proteins placed by automatic annotation (unreviewed entries).

Sub-pathway: protoheme from protoporphyrin-IX
Step 1 of 1: protoporphyrin ferrochelatase (EC 4.98.1.1). Genes: POPTR_006G232100 (B9HDQ5), POPTR_004G138400 (A0A2K2AUB9)
  heme b + 2 H(+) = protoporphyrin IX + Fe(2+) [RHEA:22584]
